Cell cycle organisation > DNA replication > elongation > DNA polymerase epsilon complex > non-catalytic component Dpb4
Selaginella moellendorffii, MapMan bin assignment (PLAZA 5.0)

Identifier: 13.2.3.3.3
Parent bin: Cell cycle organisation > DNA replication > elongation > DNA polymerase epsilon complex

Genes assigned to this bin (1):
- SMO340G0007
